Trehalose biosynthesis in Pseudomonas protegens Pf-5

Class: Glycan biosynthesis. Proteins placed by automatic annotation (unreviewed entries).

Other members. Genes: treZ (PFL_2886, Q4KCP1)
